Organism: Mesorhizobium amorphae CCNWGS0123. Proteins placed by automatic annotation (unreviewed entries).

Sub-pathway: isopentenyl diphosphate from 1-deoxy-D-xylulose 5-phosphate
Step 3 of 6: 4-(cytidine 5'-diphospho)-2-C-methyl-D-erythritol kinase (EC 2.7.1.148). Genes: ispE (MEA186_12313, G6Y943)
  4-CDP-2-C-methyl-D-erythritol + ATP = 4-CDP-2-C-methyl-D-erythritol 2-phosphate + ADP + H(+) [RHEA:18437]
Step 4 of 6: 2-C-methyl-D-erythritol 2,4-cyclodiphosphate synthase (EC 4.6.1.12); 2-C-methyl-D-erythritol 4-phosphate cytidylyltransferase (EC 2.7.7.60). Genes: ispDF (MEA186_13317, G6Y9P1)
  4-CDP-2-C-methyl-D-erythritol 2-phosphate = 2-C-methyl-D-erythritol 2,4-cyclic diphosphate + CMP [RHEA:23864]
  2-C-methyl-D-erythritol 4-phosphate + CTP + H(+) = 4-CDP-2-C-methyl-D-erythritol + diphosphate [RHEA:13429]
Step 5 of 6: (E)-4-hydroxy-3-methylbut-2-enyl-diphosphate synthase (flavodoxin) (EC 1.17.7.3). Genes: ispG (MEA186_20609, G6YDS9)
  (2E)-4-hydroxy-3-methylbut-2-enyl diphosphate + oxidized [flavodoxin] + H2O + 2 H(+) = 2-C-methyl-D-erythritol 2,4-cyclic diphosphate + reduced [flavodoxin] [RHEA:43604]
Step 6 of 6: 4-hydroxy-3-methylbut-2-enyl diphosphate reductase (EC 1.17.7.4). Genes: ispH (MEA186_32735, G6YKL2)
  dimethylallyl diphosphate + 2 oxidized [2Fe-2S]-[ferredoxin] + H2O = (2E)-4-hydroxy-3-methylbut-2-enyl diphosphate + 2 reduced [2Fe-2S]-[ferredoxin] + 2 H(+) [RHEA:24825]
  isopentenyl diphosphate + 2 oxidized [2Fe-2S]-[ferredoxin] + H2O = (2E)-4-hydroxy-3-methylbut-2-enyl diphosphate + 2 reduced [2Fe-2S]-[ferredoxin] + 2 H(+) [RHEA:24488]

Pathway: isopentenyl diphosphate biosynthesis via DXP pathway (isoprenoid biosynthesis) in Mesorhizobium amorphae CCNWGS0123.
